A KEGG organism pathway
Organism: Pseudomonas asiatica (Prokaryotes > Bacteria > other Gammaproteobacteria > Pseudomonas)
Genes are placed on KEGG's reference pathway by orthology. The organism may not use every step.
Only part of this genome's gene assignments is listed here.

[Reaction sequence 1]
1) Pyruvate => (S)-2-Acetolactate. (S)-2-Acetolactate + CO2 <=> 2 Pyruvate (R00226, EC 2.2.1.6). Catalysed by acetolactate synthase I/II/III large subunit: LG197_00920, LG197_18760, LG197_25585, LG197_27480, LG197_28290; acetolactate synthase I/III small subunit: ilvN (LG197_00915).
2) (S)-2-Acetolactate <=> 3-Hydroxy-3-methyl-2-oxobutanoic acid (R05071, EC 1.1.1.86). Catalysed by ketol-acid reductoisomerase: ilvC (LG197_00910).
3) 3-Hydroxy-3-methyl-2-oxobutanoic acid <=> (R)-2,3-Dihydroxy-3-methylbutanoate. (R)-2,3-Dihydroxy-3-methylbutanoate + NADP+ <=> 3-Hydroxy-3-methyl-2-oxobutanoic acid + NADPH + H+ (R04440, EC 1.1.1.86). Catalysed by ketol-acid reductoisomerase: ilvC.
* Alternative to steps 2-3: (S)-2-Acetolactate => (R)-2,3-Dihydroxy-3-methylbutanoate. (R)-2,3-Dihydroxy-3-methylbutanoate + NADP+ <=> (S)-2-Acetolactate + NADPH + H+ (R04439, EC 1.1.1.86). Catalysed by ketol-acid reductoisomerase: ilvC.
4) (R)-2,3-Dihydroxy-3-methylbutanoate => 3-Methyl-2-oxobutanoic acid. (R)-2,3-Dihydroxy-3-methylbutanoate <=> 3-Methyl-2-oxobutanoic acid + H2O (R04441, EC 4.2.1.9). Catalysed by dihydroxy-acid dehydratase: ilvD (LG197_03350).
5) 3-Methyl-2-oxobutanoic acid => L-Valine. L-Valine + 2-Oxoglutarate <=> 3-Methyl-2-oxobutanoic acid + L-Glutamate (R01214, EC 2.6.1.42). Catalysed by branched-chain amino acid aminotransferase: LG197_18405.
6) New starting compound: 2-Oxobutanoate => (S)-2-Aceto-2-hydroxybutanoate. Pyruvate + 2-Oxobutanoate <=> (S)-2-Aceto-2-hydroxybutanoate + CO2 (R08648, EC 2.2.1.6). Catalysed by acetolactate synthase I/II/III large subunit: LG197_00920, LG197_18760, LG197_25585, LG197_27480, LG197_28290; acetolactate synthase I/III small subunit: ilvN.
7) (S)-2-Aceto-2-hydroxybutanoate <=> (R)-3-Hydroxy-3-methyl-2-oxopentanoate (R05069, EC 1.1.1.86). Catalysed by ketol-acid reductoisomerase: ilvC.
8) (R)-3-Hydroxy-3-methyl-2-oxopentanoate <=> (R)-2,3-Dihydroxy-3-methylpentanoate. (R)-2,3-Dihydroxy-3-methylpentanoate + NADP+ <=> (R)-3-Hydroxy-3-methyl-2-oxopentanoate + NADPH + H+ (R05068, EC 1.1.1.86). Catalysed by ketol-acid reductoisomerase: ilvC.
9) (R)-2,3-Dihydroxy-3-methylpentanoate => (S)-3-Methyl-2-oxopentanoic acid. (R)-2,3-Dihydroxy-3-methylpentanoate <=> (S)-3-Methyl-2-oxopentanoic acid + H2O (R05070, EC 4.2.1.9). Catalysed by dihydroxy-acid dehydratase: ilvD.
10) (S)-3-Methyl-2-oxopentanoic acid => L-Isoleucine. L-Isoleucine + 2-Oxoglutarate <=> (S)-3-Methyl-2-oxopentanoic acid + L-Glutamate (R02199, EC 2.6.1.42). Catalysed by branched-chain amino acid aminotransferase: LG197_18405.

[Reaction sequence 2]
1) 3-Methyl-2-oxobutanoic acid + Acetyl-CoA => alpha-Isopropylmalate. alpha-Isopropylmalate + CoA <=> Acetyl-CoA + 3-Methyl-2-oxobutanoic acid + H2O (R01213, EC 2.3.3.13). Catalysed by 2-isopropylmalate synthase: leuA (LG197_10455), leuA (LG197_16820).
2) alpha-Isopropylmalate <=> (2R,3S)-3-Isopropylmalate. alpha-Isopropylmalate <=> 2-Isopropylmaleate + H2O (R03968, EC 4.2.1.33). Catalysed by 3-isopropylmalate/(R)-2-methylmalate dehydratase large subunit: leuC (LG197_12850); 3-isopropylmalate/(R)-2-methylmalate dehydratase small subunit: leuD (LG197_12855), LG197_18965. Then: (2R,3S)-3-Isopropylmalate <=> 2-Isopropylmaleate + H2O (R04001, EC 4.2.1.33). Catalysed by 3-isopropylmalate/(R)-2-methylmalate dehydratase large subunit: leuC; 3-isopropylmalate/(R)-2-methylmalate dehydratase small subunit: leuD, LG197_18965.
3) (2R,3S)-3-Isopropylmalate => 4-Methyl-2-oxopentanoate. (2R,3S)-3-Isopropylmalate + NAD+ <=> (2S)-2-Isopropyl-3-oxosuccinate + NADH + H+ (R04426, EC 1.1.1.85). Catalysed by 3-isopropylmalate dehydrogenase: leuB (LG197_12865). Then: 4-Methyl-2-oxopentanoate + CO2 <=> (2S)-2-Isopropyl-3-oxosuccinate (R01652). Non-enzymatic.

[Reaction sequence 3 (genes listed for only part of it)]
1) Pyruvate => (R)-2-Methylmalate. Reaction R07399.
2) (R)-2-Methylmalate => 2-Methylmaleate. (R)-2-Methylmalate <=> 2-Methylmaleate + H2O (R03896, EC 4.2.1.35). Catalysed by 3-isopropylmalate/(R)-2-methylmalate dehydratase large subunit: leuC; 3-isopropylmalate/(R)-2-methylmalate dehydratase small subunit: leuD, LG197_18965.
3) 2-Methylmaleate => D-erythro-3-Methylmalate. 2-Methylmaleate + H2O <=> D-erythro-3-Methylmalate (R03898, EC 4.2.1.35). Catalysed by 3-isopropylmalate/(R)-2-methylmalate dehydratase large subunit: leuC; 3-isopropylmalate/(R)-2-methylmalate dehydratase small subunit: leuD, LG197_18965.
4) D-erythro-3-Methylmalate => 2-Oxobutanoate. 2-Oxobutanoate + CO2 + NADH + H+ <=> D-erythro-3-Methylmalate + NAD+ (R00994, EC 1.1.1.85). Catalysed by 3-isopropylmalate dehydrogenase: leuB.

[Further reactions]
* L-Threonine => 2-Oxobutanoate. L-Threonine <=> 2-Oxobutanoate + Ammonia (R00996, EC 4.3.1.19). Catalysed by threonine dehydratase: ilvA (LG197_03465), eutB (LG197_08805), ilvA (LG197_20195); L-serine/L-threonine ammonia-lyase: LG197_20505.
* 3-Methyl-2-oxobutanoic acid <=> L-Valine. L-Valine + Pyruvate <=> 3-Methyl-2-oxobutanoic acid + L-Alanine (R01215, EC 2.6.1.66). Catalysed by alanine-synthesizing transaminase: LG197_12475.
* 3-Methyl-2-oxobutanoic acid => L-Valine. L-Valine + H2O + NAD+ <=> 3-Methyl-2-oxobutanoic acid + Ammonia + NADH + H+ (R01434, EC 1.4.1.9). Catalysed by leucine dehydrogenase: LG197_00510.
* (S)-3-Methyl-2-oxopentanoic acid => L-Isoleucine. L-Isoleucine + NAD+ + H2O <=> (S)-3-Methyl-2-oxopentanoic acid + Ammonia + NADH + H+ (R02196, EC 1.4.1.9). Catalysed by leucine dehydrogenase: LG197_00510.
* L-Leucine <=> 4-Methyl-2-oxopentanoate. L-Leucine + H2O + NAD+ <=> 4-Methyl-2-oxopentanoate + Ammonia + NADH + H+ (R01088, EC 1.4.1.9). Catalysed by leucine dehydrogenase: LG197_00510.
* L-Leucine <=> 4-Methyl-2-oxopentanoate. L-Leucine + 2-Oxoglutarate <=> 4-Methyl-2-oxopentanoate + L-Glutamate (R01090, EC 2.6.1.42). Catalysed by branched-chain amino acid aminotransferase: LG197_18405.

The pathway described above: Valine, leucine and isoleucine biosynthesis - Pseudomonas asiatica
KEGG pathway pasi00290
Class: Metabolism > Amino acid metabolism

[Modules complete in this genome]
* Valine/isoleucine biosynthesis, pyruvate => valine / 2-oxobutanoate => isoleucine (M00019)
* Isoleucine biosynthesis, threonine => 2-oxobutanoate => isoleucine (M00570)
* Leucine biosynthesis, 2-oxoisovalerate => 2-oxoisocaproate (M00432)
